Organism: Mycobacterium helveticum. Proteins placed by automatic annotation (unreviewed entries).

Sub-pathway: 5-phospho-alpha-D-ribose 1-diphosphate from D-ribose 5-phosphate (route I)
Step 1 of 1: ribose-phosphate diphosphokinase (EC 2.7.6.1). Genes: prs (FPZ47_03055, A0A557Y020)
  D-ribose 5-phosphate + ATP = 5-phospho-alpha-D-ribose 1-diphosphate + AMP + H(+) [RHEA:15609]

Pathway: 5-phospho-alpha-D-ribose 1-diphosphate biosynthesis (metabolic intermediate biosynthesis) in Mycobacterium helveticum.
